# Glyoxylate and dicarboxylate metabolism - Proteiniborus sp. MB09-C3
KEGG pathway prom00630
Organism: Proteiniborus sp. MB09-C3 (Prokaryotes > Bacteria > Clostridia > Proteiniborus)
The steps and any description are KEGG's general ones. This genome's genes are matched to them by orthology.
Only part of this genome's gene assignments is listed here.
Class: Metabolism > Carbohydrate metabolism

## Reactions
- Acetyl-CoA => Acetoacetyl-CoA. 2 Acetyl-CoA <=> CoA + Acetoacetyl-CoA (R00238, EC 2.3.1.9). Catalysed by acetyl-CoA C-acetyltransferase: QO263_00270, QO263_00275, QO263_00300, QO263_00755, QO263_05165, QO263_09645, QO263_15240.
- (2S)-Ethylmalonyl-CoA <=> (2R)-Ethylmalonyl-CoA (R09979, EC 5.1.99.1). Catalysed by methylmalonyl-CoA/ethylmalonyl-CoA epimerase: mce (QO263_04965).
- (S)-Methylmalonyl-CoA => (R)-Methylmalonyl-CoA. (R)-Methylmalonyl-CoA <=> (S)-Methylmalonyl-CoA (R02765, EC 5.1.99.1). Catalysed by methylmalonyl-CoA/ethylmalonyl-CoA epimerase: mce.
- (R)-Methylmalonyl-CoA <=> Succinyl-CoA (R00833, EC 5.4.99.2). Catalysed by methylmalonyl-CoA mutase, C-terminal domain: QO263_04955.
- Glycine => L-Serine. 5,10-Methylenetetrahydrofolate + Glycine + H2O <=> Tetrahydrofolate + L-Serine (R00945, EC 2.1.2.1). Catalysed by glycine hydroxymethyltransferase: glyA (QO263_11460).
- Glycine => Ammonia. Glycine + Tetrahydrofolate + NAD+ <=> 5,10-Methylenetetrahydrofolate + Ammonia + CO2 + NADH + H+ (R01221, EC 1.4.1.27). Catalysed by glycine cleavage system P protein (glycine dehydrogenase) subunit 1: gcvPA (QO263_02660), gcvPA (QO263_04930), gcvPA (QO263_16315); glycine cleavage system P protein (glycine dehydrogenase) subunit 2: gcvPB (QO263_02665), gcvPB (QO263_04935), gcvPB (QO263_16310); dihydrolipoyl dehydrogenase: lpdA (QO263_06730); glycine cleavage system T protein (aminomethyltransferase): gcvT (QO263_02650); glycine cleavage system H protein: gcvH (QO263_02655).
- L-Glutamate => L-threo-3-Methylaspartate. L-threo-3-Methylaspartate <=> L-Glutamate (R00262, EC 5.4.99.1). Catalysed by methylaspartate mutase sigma subunit: glmS (QO263_09905); methylaspartate mutase epsilon subunit: QO263_09915.
- L-threo-3-Methylaspartate => Mesaconate. L-threo-3-Methylaspartate <=> Mesaconate + Ammonia (R03696, EC 4.3.1.2). Catalysed by methylaspartate ammonia-lyase: QO263_09920.
- L-Glutamate => L-Glutamine. ATP + L-Glutamate + Ammonia <=> ADP + Orthophosphate + L-Glutamine (R00253, EC 6.3.1.2). Catalysed by glutamine synthetase: glnA (QO263_07005).

## Modules complete in this genome
- Glycine cleavage system (M00621)
